Organism: Acetobacter orleanensis. Proteins placed by automatic annotation (unreviewed entries).

Sub-pathway: L-tryptophan from chorismate
Step 1 of 5: anthranilate synthase (EC 4.1.3.27). Genes: trpE (AOR01nite_00650, A0A4Y3TIJ2)
  chorismate + L-glutamine = anthranilate + pyruvate + L-glutamate + H(+) [RHEA:21732]
Step 2 of 5: anthranilate phosphoribosyltransferase (EC 2.4.2.18). Genes: trpD (AOR01nite_00670, A0A4Y3TKW4)
  N-(5-phospho-beta-D-ribosyl)anthranilate + diphosphate = 5-phospho-alpha-D-ribose 1-diphosphate + anthranilate [RHEA:11768]
Step 3 of 5: phosphoribosylanthranilate isomerase (EC 5.3.1.24). Genes: trpF (AOR01nite_23770, A0A4Y3TSB6)
  N-(5-phospho-beta-D-ribosyl)anthranilate = 1-(2-carboxyphenylamino)-1-deoxy-D-ribulose 5-phosphate [RHEA:21540]
Step 4 of 5: indole-3-glycerol-phosphate synthase (EC 4.1.1.48). Genes: trpC (AOR01nite_00680, A0A4Y3TF93)
  1-(2-carboxyphenylamino)-1-deoxy-D-ribulose 5-phosphate + H(+) = (1S,2R)-1-C-(indol-3-yl)glycerol 3-phosphate + CO2 + H2O [RHEA:23476]
Step 5 of 5: tryptophan synthase (EC 4.2.1.20). Genes: trpA (AOR01nite_16330, A0A4Y3TLD5), trpB (AOR01nite_16340, A0A4Y3TQ18)
  (1S,2R)-1-C-(indol-3-yl)glycerol 3-phosphate + L-serine = D-glyceraldehyde 3-phosphate + L-tryptophan + H2O [RHEA:10532]

Pathway: L-tryptophan biosynthesis (amino-acid biosynthesis) in Acetobacter orleanensis.
